MapMan bin: Cellular respiration > pyruvate oxidation > mitochondrial pyruvate dehydrogenase complex > component E1 heterodimer > subunit beta
Species: Schrenkiella parvula
Database: MapMan bin assignment (PLAZA 5.0)
Identifier: 2.2.1.1.2
Parent bin: Cellular respiration > pyruvate oxidation > mitochondrial pyruvate dehydrogenase complex > component E1 heterodimer

Genes assigned to this bin (1):
- Sp6g12990
